Organism: Daucus carota
Source: MapMan bin assignment (PLAZA 5.0)

Genes assigned to this bin (3):
- DCAR_000867
- DCAR_006416
- DCAR_006874

MapMan bin: Cytoskeleton organisation > microtubular network > Kinesin microtubule-based motor protein activities > motor protein (Kinesin-U)
Identifier: 20.1.3.13
Parent bin: Cytoskeleton organisation > microtubular network > Kinesin microtubule-based motor protein activities
